One subsystem of EMBL GEMs Insolitispirillum peregrinum DSM 11589, a genome-scale metabolic model of Insolitispirillum peregrinum DSM 11589: 48 reactions and 46 genes.
The model file names no subsystems; reactions are grouped by the subsystem or pathway that their identifiers have in BiGG, VMH, KEGG or MetaCyc, so a group may be only a fragment of its pathway.

1. Arsenate reductase, EC 1.20.4.1
   Arsenate + 2 Reduced glutathione → Arsenite + Oxidized glutathione + H2O  (cytosol)
   Genes: WP_076399155.1

2. Chloride transport out via proton antiport (2:1) (periplasm)
   H+ [cytosol] + 2 Chloride [periplasm] → 2 Chloride [cytosol] + H+ [periplasm]
   Genes: WP_076400464.1

3. Cuprous Oxidase (Cu+1), EC 1.16.3
   4 Cu+ + 4 H+ + O2 → 4 Cu2+ + 2 H2O  (periplasm)
   Genes: WP_076397935.1

4. Copper transport in via permease (no H+)
   Cu2+ [periplasm] → Cu2+ [cytosol]

5. Copper (Cu+2) ABC transporter (periplasm), EC 3.6.3.4
   ATP [cytosol] + Cu2+ [cytosol] + H2O [cytosol] → ADP [cytosol] + H+ [cytosol] + Phosphate [cytosol] + Cu2+ [periplasm]
   Genes: WP_076399745.1

6. FMNH2-dependent monooxygenase, EC 1.14.14.5
   Reduced FMN + Isethionic acid + O2 → FMN + Glycolaldehyde + H+ + H2O + Sulfite  (cytosol)

7. FMNH2-dependent monooxygenase (ethanesulfonate)
   Ethanesulfonate + Reduced FMN + O2 → Acetaldehyde + FMN + H+ + H2O + Sulfite  (cytosol)

8. Fe-enterobactin transport via ABC system (periplasm), EC 3.6.3.34
   ATP [cytosol] + H2O [cytosol] + Fe-enterobactin [periplasm] → ADP [cytosol] + Fe-enterobactin [cytosol] + H+ [cytosol] + Phosphate [cytosol]

9. Fe-enterobactin reduction (Fe(III)-unloading)
   Flavin adenine dinucleotide reduced + 2 Fe-enterobactin → 2 Enterochelin + Flavin adenine dinucleotide oxidized + 2 Fe2+ + 2 H+  (cytosol)

10. Iron (Fe+2) transport out via proton antiport (periplasm)
   Fe2+ [cytosol] + H+ [periplasm] → H+ [cytosol] + Fe2+ [periplasm]
   Genes: WP_076400801.1

11. Iron (II) transport via ABC system (periplasm)
   ATP [cytosol] + H2O [cytosol] + Fe2+ [periplasm] → ADP [cytosol] + Fe2+ [cytosol] + H+ [cytosol] + Phosphate [cytosol]
   Genes: WP_084194859.1

12. Ferroxidase, EC 1.16.3.1
   4 Fe2+ + 4 H+ + O2 → 4 Fe3+ + 2 H2O  (periplasm)
   Genes: WP_076397935.1

13. Iron (III) transport via ABC system (periplasm to cytoplasm), EC 3.6.3.30
   ATP [cytosol] + H2O [cytosol] + Fe3+ [periplasm] → ADP [cytosol] + Fe3+ [cytosol] + H+ [cytosol] + Phosphate [cytosol]
   Genes: WP_076398548.1 and WP_076398550.1 and WP_076398551.1

14. Enterochelin transport (secretion periplasm)
   Enterochelin [periplasm] + H+ [periplasm] → H+ [cytosol] + Enterochelin [extracellular space]
   Genes: WP_076398800.1

15. Mercury (Hg+2) ABC transporter (periplasm)
   ATP [cytosol] + H2O [cytosol] + Hg2+ [cytosol] → ADP [cytosol] + H+ [cytosol] + Phosphate [cytosol] + Hg2+ [periplasm]
   Genes: WP_076399745.1

16. Mercury (Hg+2) transport out via proton antiport (periplasm)
   Hg2+ [cytosol] + H+ [periplasm] → H+ [cytosol] + Hg2+ [periplasm]
   Genes: WP_076400801.1

17. Magnesium (+2) transport in via diffusion
   Magnesium [periplasm] → Magnesium [cytosol]
   Genes: WP_076400384.1

18. Magnesium (Mg+2) ABC transporter (ubtake, periplasm), EC 3.6.3.2
   ATP [cytosol] + H2O [cytosol] + Magnesium [periplasm] → ADP [cytosol] + H+ [cytosol] + Magnesium [cytosol] + Phosphate [cytosol]
   Genes: WP_076400340.1 or WP_076401164.1

19. Manganese (Mn+2) transport out via proton antiport (periplasm)
   Mn2+ [cytosol] + H+ [periplasm] → H+ [cytosol] + Mn2+ [periplasm]
   Genes: WP_076400801.1 or WP_076401423.1

20. Molybdate transport via ABC system (periplasm), EC 3.6.3.29
   ATP [cytosol] + H2O [cytosol] + Molybdate [periplasm] → ADP [cytosol] + H+ [cytosol] + Molybdate [cytosol] + Phosphate [cytosol]
   Genes: (WP_076397905.1 and WP_076401578.1 and WP_084194907.1) or (WP_076399767.1 and WP_076400397.1 and WP_076400398.1) or (WP_076397905.1 and WP_076397907.1 and WP_076397908.1 and WP_076397910.1) or (WP_076397905.1 and WP_076401355.1 and WP_076401578.1 and WP_084194907.1) or (WP_076397910.1 and WP_076401578.1 and WP_084194907.1 and WP_084194925.1) or (WP_076401355.1 and WP_076401578.1 and WP_084194907.1 and WP_084194925.1)

21. Nitrious oxide transport (diffusion)
   Nitrous oxide [periplasm] ⇌ Nitrous oxide [cytosol]
   Genes: none (spontaneous)

22. Sodium proton antiporter (H:NA is 2) (periplasm)
   Sodium [cytosol] + 2 H+ [periplasm] → 2 H+ [cytosol] + Sodium [periplasm]
   Genes: WP_076398225.1

23. Sodium transport out via proton antiport (cytoplasm to periplasm)
   Sodium [cytosol] + H+ [periplasm] → H+ [cytosol] + Sodium [periplasm]
   Genes: WP_076398610.1 or WP_076399853.1 or WP_076400206.1

24. Ammonia reversible transport (periplasm)
   Ammonium [periplasm] ⇌ Ammonium [cytosol]
   Genes: WP_076400672.1 (can also be spontaneous)

25. O2 transport via diffusion (periplasm)
   O2 [periplasm] ⇌ O2 [cytosol]
   Genes: none (spontaneous)

26. Salmochelin S4 Fe III transport via ABC system periplasm
   ATP [cytosol] + H2O [cytosol] + Salmochelin-S4-Fe-III [periplasm] → ADP [cytosol] + H+ [cytosol] + Phosphate [cytosol] + Salmochelin-S4-Fe-III [cytosol]

27. Salmochelin S4 Fe III reduction Fe III unloading
   Flavin adenine dinucleotide reduced + 2 Salmochelin-S4-Fe-III → Flavin adenine dinucleotide oxidized + 2 Fe2+ + 2 H+ + 2 Salmochelin-S4  (cytosol)

28. Salmochelin S4 transport secretion periplasm
   H+ [periplasm] + Salmochelin-S4 [periplasm] → H+ [cytosol] + Salmochelin-S4 [extracellular space]

29. Sulfate transport in via proton symport (periplasm to cytoplasm)
   H+ [periplasm] + Sulfate [periplasm] → H+ [cytosol] + Sulfate [cytosol]
   Genes: WP_076399788.1

30. Sulfate transport via ABC system (periplasm), EC 3.6.3.25
   ATP [cytosol] + H2O [cytosol] + Sulfate [periplasm] → ADP [cytosol] + H+ [cytosol] + Phosphate [cytosol] + Sulfate [cytosol]
   Genes: (WP_076397905.1 and WP_076401578.1 and WP_084194907.1) or (WP_076399767.1 and WP_076400397.1 and WP_076400398.1) or (WP_076397905.1 and WP_076397907.1 and WP_076397908.1 and WP_076397910.1) or (WP_076397905.1 and WP_076401355.1 and WP_076401578.1 and WP_084194907.1) or (WP_076397910.1 and WP_076401578.1 and WP_084194907.1 and WP_084194925.1) or (WP_076401355.1 and WP_076401578.1 and WP_084194907.1 and WP_084194925.1)

31. Thiosulfate transport via ABC system (periplasm), EC 3.6.3.25
   ATP [cytosol] + H2O [cytosol] + Thiosulfate [periplasm] → ADP [cytosol] + H+ [cytosol] + Phosphate [cytosol] + Thiosulfate [cytosol]
   Genes: (WP_076397905.1 and WP_076401578.1 and WP_084194907.1) or (WP_076397905.1 and WP_076397907.1 and WP_076397908.1 and WP_076397910.1) or (WP_076397905.1 and WP_076401355.1 and WP_076401578.1 and WP_084194907.1) or (WP_076397910.1 and WP_076401578.1 and WP_084194907.1 and WP_084194925.1) or (WP_076401355.1 and WP_076401578.1 and WP_084194907.1 and WP_084194925.1)

32. Cadmium (Cd+2) ABC transporter (periplasm), EC 3.6.3.46
   ATP [cytosol] + Cadmium [cytosol] + H2O [cytosol] → ADP [cytosol] + H+ [cytosol] + Phosphate [cytosol] + Cadmium [periplasm]
   Genes: WP_076399745.1

33. Cadmium (+2) transport in via permease (no H+)
   Cadmium [periplasm] → Cadmium [cytosol]

34. Cadmium (Cd+2) transport out via proton antiport (periplasm)
   Cadmium [cytosol] + H+ [periplasm] → H+ [cytosol] + Cadmium [periplasm]
   Genes: WP_076400801.1 or WP_076401423.1

35. Cobalt (Co+2) ABC transporter (periplasm)
   ATP [cytosol] + Co2+ [cytosol] + H2O [cytosol] → ADP [cytosol] + H+ [cytosol] + Phosphate [cytosol] + Co2+ [periplasm]
   Genes: WP_076399745.1

36. Cobalt II transport via ABC system periplasm I
   ATP [cytosol] + H2O [cytosol] + Co2+ [periplasm] → ADP [cytosol] + Co2+ [cytosol] + H+ [cytosol] + Phosphate [cytosol]
   Genes: WP_076397922.1 and WP_076401570.1 and WP_076401572.1

37. Cobalt (Co+2) transport out via proton antiport (periplasm)
   Co2+ [cytosol] + H+ [periplasm] → H+ [cytosol] + Co2+ [periplasm]
   Genes: WP_076400801.1 or WP_076401423.1

38. Cobalt transport in via permease (no H+)
   Co2+ [periplasm] → Co2+ [cytosol]
   Genes: WP_076400384.1

39. Potassium ABC transporter (periplasm), EC 3.6.3.12
   ATP [cytosol] + H2O [cytosol] + Potassium [periplasm] → ADP [cytosol] + H+ [cytosol] + Potassium [cytosol] + Phosphate [cytosol]
   Genes: WP_076399835.1 and WP_076399836.1 and WP_076400412.1

40. Potassium transport out via proton antiport (periplasm)
   Potassium [cytosol] + H+ [periplasm] → H+ [cytosol] + Potassium [periplasm]
   Genes: WP_076400206.1 or WP_076401073.1 or WP_076401727.1 or WP_084194781.1

41. Potassium transport in via proton symport (periplasm)
   H+ [periplasm] + Potassium [periplasm] → H+ [cytosol] + Potassium [cytosol]
   Genes: WP_076398807.1 or WP_076400416.1 or (WP_076398807.1 and WP_076402054.1)

42. Nickle (Ni+2) ABC transporter (periplasm), EC 3.6.3.24
   ATP [cytosol] + H2O [cytosol] + Nickel [cytosol] → ADP [cytosol] + H+ [cytosol] + Phosphate [cytosol] + Nickel [periplasm]
   Genes: WP_076399745.1

43. Nickel (+2) transport in via permease (no H+)
   Nickel [periplasm] → Nickel [cytosol]
   Genes: WP_076400384.1

44. Nickle (Ni+2) transport out via proton antiport (periplasm)
   Nickel [cytosol] + H+ [periplasm] → H+ [cytosol] + Nickel [periplasm]
   Genes: WP_076400801.1 or WP_076401423.1

45. Nickel transport via ABC system (uptake, periplasm), EC 3.6.3.24
   ATP [cytosol] + H2O [cytosol] + Nickel [periplasm] → ADP [cytosol] + H+ [cytosol] + Nickel [cytosol] + Phosphate [cytosol]
   Genes: WP_076397922.1 and WP_076401570.1 and WP_076401572.1

46. Zinc (Zn+2) ABC transporter, efflux (periplasm), EC 3.6.3.5
   ATP [cytosol] + H2O [cytosol] + Zinc [cytosol] → ADP [cytosol] + H+ [cytosol] + Phosphate [cytosol] + Zinc [periplasm]
   Genes: WP_076399745.1

47. Zinc (Zn+2) transport via ABC system (periplasm), EC 3.6.3.5
   ATP [cytosol] + H2O [cytosol] + Zinc [periplasm] → ADP [cytosol] + H+ [cytosol] + Phosphate [cytosol] + Zinc [cytosol]
   Genes: WP_076399453.1 and WP_076399455.1 and WP_084194675.1

48. Zinc (Zn+2) transport out via proton antiport (periplasm)
   Zinc [cytosol] + H+ [periplasm] → H+ [cytosol] + Zinc [periplasm]
   Genes: WP_076400801.1 or WP_076401423.1

Genes: WP_076399155.1, WP_076399745.1, WP_076400801.1, WP_076401423.1, WP_076400464.1, WP_076397922.1, WP_076401570.1, WP_076401572.1, WP_076400384.1, WP_076397935.1, WP_084194859.1, WP_076398548.1, WP_076398550.1, WP_076398551.1, WP_076398800.1, WP_076399835.1, WP_076399836.1, WP_076400412.1, WP_076398807.1, WP_076400416.1, WP_076402054.1, WP_076400206.1, WP_076401073.1, WP_076401727.1, WP_084194781.1, WP_076400340.1, WP_076401164.1, WP_076397905.1, WP_076401578.1, WP_084194907.1, WP_076399767.1, WP_076400397.1, WP_076400398.1, WP_076397907.1, WP_076397908.1, WP_076397910.1, WP_076401355.1, WP_084194925.1, WP_076398225.1, WP_076398610.1, WP_076399853.1, WP_076400672.1, WP_076399788.1, WP_076399453.1, WP_076399455.1, WP_084194675.1

Subsystem: Inorganic Ion Transport and Metabolism